Organism: Bradyrhizobium valentinum. Proteins placed by automatic annotation (unreviewed entries).

Sub-pathway: L-kynurenine from L-tryptophan
Step 1 of 2: tryptophan 2,3-dioxygenase (EC 1.13.11.11). Genes: kynA (CP49_00950, A0A0R3L197)
  L-tryptophan + O2 = N-formyl-L-kynurenine [RHEA:24536]

Pathway: L-tryptophan degradation via kynurenine pathway (amino-acid degradation) in Bradyrhizobium valentinum.
